Peptidoglycan biosynthesis in Leptospira meyeri

Class: Cell wall biogenesis. Proteins placed by automatic annotation (unreviewed entries).

Member: D-alanine--D-alanine ligase (EC 6.3.2.4). Genes: ddl (CLV96_0346, A0A4R8MQP4)
  2 D-alanine + ATP = D-alanyl-D-alanine + ADP + phosphate + H(+) [RHEA:11224]
Member: UDP-N-acetylmuramate dehydrogenase (EC 1.3.1.98). Genes: murB (CLV96_2355, A0A4R8N257)
  UDP-N-acetyl-alpha-D-muramate + NADP(+) = UDP-N-acetyl-3-O-(1-carboxyvinyl)-alpha-D-glucosamine + NADPH + H(+) [RHEA:12248]
Member: glutamate racemase (EC 5.1.1.3). Genes: murI (CLV96_1328, A0A4R8MX51)
  L-glutamate = D-glutamate [RHEA:12813]
Member: UDP-N-acetylmuramoyl-L-alanine--D-glutamate ligase (EC 6.3.2.9). Genes: murD (CLV96_1033, A0A4V3HII2)
  UDP-N-acetyl-alpha-D-muramoyl-L-alanine + D-glutamate + ATP = UDP-N-acetyl-alpha-D-muramoyl-L-alanyl-D-glutamate + ADP + phosphate + H(+) [RHEA:16429]
Member: UDP-N-acetylglucosamine 1-carboxyvinyltransferase (EC 2.5.1.7). Genes: murA (CLV96_1281, A0A4R8MSC4)
  phosphoenolpyruvate + UDP-N-acetyl-alpha-D-glucosamine = UDP-N-acetyl-3-O-(1-carboxyvinyl)-alpha-D-glucosamine + phosphate [RHEA:18681]
Member: UDP-N-acetylmuramate--L-alanine ligase (EC 6.3.2.8). Genes: CLV96_0451 (A0A4R8MTT9)
  UDP-N-acetyl-alpha-D-muramate + L-alanine + ATP = UDP-N-acetyl-alpha-D-muramoyl-L-alanine + ADP + phosphate + H(+) [RHEA:23372]
Member: UDP-N-acetylmuramoyl-L-alanyl-D-glutamate--2,6-diaminopimelate ligase (EC 6.3.2.13). Genes: murE (CLV96_0447, A0A4R8MQZ1)
  UDP-N-acetyl-alpha-D-muramoyl-L-alanyl-D-glutamate + meso-2,6-diaminopimelate + ATP = UDP-N-acetyl-alpha-D-muramoyl-L-alanyl-gamma-D-glutamyl-meso-2,6-diaminopimelate + ADP + phosphate + H(+) [RHEA:23676]
Member: UDP-N-acetylmuramoyl-tripeptide--D-alanyl-D-alanine ligase (EC 6.3.2.10). Genes: murF (CLV96_0454, A0A4V3HID8)
  D-alanyl-D-alanine + UDP-N-acetyl-alpha-D-muramoyl-L-alanyl-gamma-D-glutamyl-meso-2,6-diaminopimelate + ATP = UDP-N-acetyl-alpha-D-muramoyl-L-alanyl-gamma-D-glutamyl-meso-2,6-diaminopimeloyl-D-alanyl-D-alanine + ADP + phosphate + H(+) [RHEA:28374]
Member: phospho-N-acetylmuramoyl-pentapeptide-transferase (EC 2.7.8.13). Genes: mraY (CLV96_0448, A0A4R8MWS2)
  UDP-N-acetyl-alpha-D-muramoyl-L-alanyl-gamma-D-glutamyl-meso-2,6-diaminopimeloyl-D-alanyl-D-alanine + di-trans,octa-cis-undecaprenyl phosphate = di-trans,octa-cis-undecaprenyl diphospho-N-acetyl-alpha-D-muramoyl-L-alanyl-D-glutamyl-meso-2,6-diaminopimeloyl-D-alanyl-D-alanine + UMP [RHEA:28386]
Member: undecaprenyldiphospho-muramoylpentapeptide beta-N-acetylglucosaminyltransferase (EC 2.4.1.227). Genes: murG (CLV96_0450, A0A4R8MUV7)
  di-trans,octa-cis-undecaprenyl diphospho-N-acetyl-alpha-D-muramoyl-L-alanyl-D-glutamyl-meso-2,6-diaminopimeloyl-D-alanyl-D-alanine + UDP-N-acetyl-alpha-D-glucosamine = di-trans,octa-cis-undecaprenyl diphospho-[N-acetyl-alpha-D-glucosaminyl-(1->4)]-N-acetyl-alpha-D-muramoyl-L-alanyl-D-glutamyl-meso-2,6-diaminopimeloyl-D-alanyl-D-alanine + UDP + H(+) [RHEA:31227]
Other members. Genes: murJ (CLV96_3310, A0A4R8MPW1)
